# alpha-Linolenic acid metabolism - Streptomyces secundicynarae
KEGG pathway ssec00592
Organism: Streptomyces secundicynarae (Prokaryotes > Bacteria > Actinomycetota > Streptomyces)
Genes are placed on KEGG's reference pathway by orthology. The organism may not use every step.
Only part of this genome's gene assignments is listed here.
Class: Metabolism > Lipid metabolism

[Reactions]
- 3-Oxo-OPC8-CoA => OPC6-CoA. OPC6-CoA + Acetyl-CoA <=> CoA + 3-Oxo-OPC8-CoA (R07891, EC 2.3.1.16). Catalysed by acetyl-CoA acyltransferase: ABZO29_37960.
- 3-Oxo-OPC6-CoA => OPC4-CoA. OPC4-CoA + Acetyl-CoA <=> CoA + 3-Oxo-OPC6-CoA (R07895, EC 2.3.1.16). Catalysed by acetyl-CoA acyltransferase: ABZO29_37960.
- 3-Oxo-OPC4-CoA => (+)-7-Isojasmonic acid CoA. (+)-7-Isojasmonic acid CoA + Acetyl-CoA <=> CoA + 3-Oxo-OPC4-CoA (R07899, EC 2.3.1.16). Catalysed by acetyl-CoA acyltransferase: ABZO29_37960.
